Organism: Zea mays
Source: MapMan bin assignment (MapMan store resource 537)

Genes assigned to this bin (2):
- LOC100283085 (uncharacterized LOC100283085)
- LOC100283327 (photosystem I reaction center subunit IV A)

MapMan bin: Photosynthesis > photophosphorylation > photosystem I > PS-I complex > component PsaE
Identifier: 1.1.4.2.5
Parent bin: Photosynthesis > photophosphorylation > photosystem I > PS-I complex
